Glycosaminoglycan degradation - Scomber scombrus (Atlantic mackerel)
KEGG pathway ssco00531
Organism: Scomber scombrus (Atlantic mackerel) (Eukaryotes > Animals > Fishes > other Teleostei)
Projected from a reference pathway through KEGG orthologs, so not all of it need apply to this organism.
Class: Metabolism > Glycan biosynthesis and metabolism

[Heparan sulfate degradation (module M00078, complete in this genome)]
1. Heparan sulfate <=> (GlcA)2 (GlcN)1 (GlcNAc)1 (LIdoA)1 (S)4. Heparan sulfate + H2O <=> Heparan sulfate + G13034 (R07811, EC 3.2.1.166, 3.2.1.-). Catalysed by heparanase: hpse (133995046); heparanase 2: hpse2 (133991609).
2. (GlcA)2 (GlcN)1 (GlcNAc)1 (LIdoA)1 (S)4 => (GlcA)2 (GlcN)1 (GlcNAc)1 (LIdoA)1 (S)3. G13034 + H2O <=> G13035 + Sulfate (R07812, EC 3.1.6.13). Catalysed by iduronate 2-sulfatase: ids (133985691).
3. (GlcA)2 (GlcN)1 (GlcNAc)1 (LIdoA)1 (S)3 => (GlcA)2 (GlcN)1 (GlcNAc)1 (S)3. G13035 + H2O <=> G13036 + L-Iduronic acid (R07813, EC 3.2.1.76). Catalysed by L-iduronidase: idua (133979158).
4. (GlcA)2 (GlcN)1 (GlcNAc)1 (S)3 => (GlcA)2 (GlcN)1 (GlcNAc)1 (S)2. G13036 + H2O <=> G13037 + Sulfate (R07814, EC 3.10.1.1). Catalysed by N-sulfoglucosamine sulfohydrolase: sgsh (133996448).
5. (GlcA)2 (GlcN)1 (GlcNAc)1 (S)2 => (GlcA)2 (GlcNAc)2 (S)2. Acetyl-CoA + G13037 <=> CoA + G13038 (R07815, EC 2.3.1.78). Catalysed by heparan-alpha-glucosaminide N-acetyltransferase: si:dkey-192p21.6 (133991518), hgsnat (134000219).
6. (GlcA)2 (GlcNAc)2 (S)2 => (GlcA)2 (GlcNAc)1 (S)2. G13038 + H2O <=> G13039 + N-Acetyl-D-glucosamine (R07816, EC 3.2.1.50). Catalysed by alpha-N-acetylglucosaminidase: naglu (134003058).
7. (GlcA)2 (GlcNAc)1 (S)2 => (GlcA)2 (GlcNAc)1 (S)1. Reaction R07817. No gene is listed for this step.
8. (GlcA)2 (GlcNAc)1 (S)1 => (GlcA)1 (GlcNAc)1 (S)1. G13040 + H2O <=> G09660 + D-Glucuronate (R07818, EC 3.2.1.31). Catalysed by beta-glucuronidase: gusb (133994613).
9. (GlcA)1 (GlcNAc)1 (S)1 => (GlcA)1 (GlcNAc)1. G09660 + H2O <=> G02632 + Sulfate (R07819, EC 3.1.6.14). Catalysed by N-acetylglucosamine-6-sulfatase: gnsb (133995199), gnsa (134004629).

[Keratan sulfate degradation (module M00079, complete in this genome)]
1. Keratan sulfate => (Gal)2 (GlcNAc)2 (S)3. Reaction R07805. No gene is listed for this step.
2. (Gal)2 (GlcNAc)2 (S)3 => (Gal)2 (GlcNAc)2 (S)2. G01945 + H2O <=> G01977 + Sulfate (R07806, EC 3.1.6.4). Catalysed by N-acetylgalactosamine-6-sulfatase: galns (133984376).
3. (Gal)2 (GlcNAc)2 (S)2 => (Gal)1 (GlcNAc)2 (S)2. G01977 + H2O <=> G13073 + D-Galactose (R07807, EC 3.2.1.23). Catalysed by beta-galactosidase: glb1 (133990317).
4. (Gal)1 (GlcNAc)2 (S)2 => (Gal)1 (GlcNAc)2 (S)1. G13073 + H2O <=> G13074 + Sulfate (R07808, EC 3.1.6.14). Catalysed by N-acetylglucosamine-6-sulfatase: gnsb, gnsa.
5. (Gal)1 (GlcNAc)2 (S)1 => (Gal)1 (GlcNAc)1 (S)1. G13074 + H2O <=> G01391 + N-Acetyl-D-glucosamine (R07809, EC 3.2.1.52). Catalysed by hexosaminidase: hexa (133981703), hexb (133994893).
Alternative to steps 4-5: (Gal)1 (GlcNAc)2 (S)2 => (Gal)1 (GlcNAc)1 (S)1. G13073 + H2O <=> G01391 + N-Acetyl-D-glucosamine 6-sulfate (R07810, EC 3.2.1.52). Catalysed by hexosaminidase: hexa, hexb.

[Dermatan sulfate degradation (module M00076, complete in this genome)]
1. Dermatan sulfate => (GalNAc)2 (GlcA)1 (LIdoA)1 (S)3. Reaction R07820. No gene is listed for this step.
2. (GalNAc)2 (GlcA)1 (LIdoA)1 (S)3 => (GalNAc)2 (GlcA)1 (LIdoA)1 (S)2. G13041 + H2O <=> G13042 + Sulfate (R07821, EC 3.1.6.13). Catalysed by iduronate 2-sulfatase: ids.
3. (GalNAc)2 (GlcA)1 (LIdoA)1 (S)2 => (GalNAc)2 (GlcA)1 (S)2. G13042 + H2O <=> G12336 + L-Iduronic acid (R07822, EC 3.2.1.76). Catalysed by L-iduronidase: idua.
4. (GalNAc)2 (GlcA)1 (S)2 => (GalNAc)2 (GlcA)1 (S)1. G12336 + H2O <=> G13043 + Sulfate (R07823, EC 3.1.6.12). Catalysed by arylsulfatase B: 133995707.
5. (GalNAc)2 (GlcA)1 (S)1 => DWA-2. G13043 + H2O <=> DWA-2 + N-Acetylgalactosamine (R07824, EC 3.2.1.35). Catalysed by hyaluronoglucosaminidase: hyal2a (133977422), hyal2b (133977437), hyal1 (133977785), hyal6 (133981660), 133981661, 133981824, hyal4 (133981826), si:dkey-72l14.3 (133987306), hyal3 (133987907), 134004831, 134006204.

[Further reactions]
(GalNAc)2 (GlcA)1 (S)2 => DWA-2. G12336 + H2O <=> DWA-2 + N-Acetylgalactosamine 4-sulfate (R07825, EC 3.2.1.35). Catalysed by hyaluronoglucosaminidase: hyal2a, hyal2b, hyal1, hyal6, 133981661, 133981824, hyal4, si:dkey-72l14.3, hyal3, 134004831, 134006204.
Hyaluronic acid => (GlcA)2 (GlcNAc)2. Hyaluronic acid + H2O <=> Hyaluronic acid + G00526 (R10905, EC 3.2.1.35). Catalysed by hyaluronoglucosaminidase: hyal2a, hyal2b, hyal1, hyal6, 133981661, 133981824, hyal4, si:dkey-72l14.3, hyal3, 134004831, 134006204.
(GlcA)2 (GlcNAc)2 => (GlcA)1 (GlcNAc)2. G00526 + H2O <=> G00711 + D-Glucuronate (R10830, EC 3.2.1.31). Catalysed by beta-glucuronidase: gusb.

[Modules complete in this genome]
Dermatan sulfate degradation (M00076)
Chondroitin sulfate degradation (M00077)
Heparan sulfate degradation (M00078)
Keratan sulfate degradation (M00079)
